A KEGG organism pathway
Organism: Paraclostridium sordellii (Prokaryotes > Bacteria > Clostridia > Paraclostridium)
Projected from a reference pathway through KEGG orthologs, so not all of it need apply to this organism.
Only part of this genome's gene assignments is listed here.

## Reaction sequence 1 (genes listed for only part of it)
1) Propanoyl-CoA => (S)-Methylmalonyl-CoA. Reaction R01859.
2) (S)-Methylmalonyl-CoA <=> (R)-Methylmalonyl-CoA. (R)-Methylmalonyl-CoA <=> (S)-Methylmalonyl-CoA (R02765, EC 5.1.99.1). Catalysed by methylmalonyl-CoA/ethylmalonyl-CoA epimerase: RSJ16_06790.
3) (R)-Methylmalonyl-CoA <=> Succinyl-CoA (R00833, EC 5.4.99.2). Catalysed by methylmalonyl-CoA mutase, N-terminal domain: RSJ16_06775; methylmalonyl-CoA mutase, C-terminal domain: RSJ16_06780.

## Further reactions
- L-Leucine <=> 4-Methyl-2-oxopentanoate. L-Leucine + 2-Oxoglutarate <=> 4-Methyl-2-oxopentanoate + L-Glutamate (R01090, EC 2.6.1.42). Catalysed by branched-chain amino acid aminotransferase: RSJ16_13840.
- Enzyme N6-(dihydrolipoyl)lysine => Enzyme N6-(lipoyl)lysine. Enzyme N6-(dihydrolipoyl)lysine + NAD+ <=> Enzyme N6-(lipoyl)lysine + NADH + H+ (R07618, EC 1.8.1.4). Catalysed by dihydrolipoyl dehydrogenase: RSJ16_15735.
- (S)-Methylmalonate semialdehyde => Methylmalonate. (S)-Methylmalonate semialdehyde + NAD+ + H2O <=> Methylmalonate + NADH + H+ (R03869, EC 1.2.1.3). Catalysed by aldehyde dehydrogenase (NAD+): RSJ16_04475.
- L-Valine <=> 3-Methyl-2-oxobutanoic acid. L-Valine + 2-Oxoglutarate <=> 3-Methyl-2-oxobutanoic acid + L-Glutamate (R01214, EC 2.6.1.42). Catalysed by branched-chain amino acid aminotransferase: RSJ16_13840.
- L-Isoleucine <=> (S)-3-Methyl-2-oxopentanoic acid. L-Isoleucine + 2-Oxoglutarate <=> (S)-3-Methyl-2-oxopentanoic acid + L-Glutamate (R02199, EC 2.6.1.42). Catalysed by branched-chain amino acid aminotransferase: RSJ16_13840.

Name of this pathway: Valine, leucine and isoleucine degradation - Paraclostridium sordellii
KEGG pathway psor00280
Class: Metabolism > Amino acid metabolism
